Organism: Clavibacter tessellarius. Proteins placed by automatic annotation (unreviewed entries).

Other members. Genes: B5P24_10030 (A0A225CF01)

Pathway: mycobactin biosynthesis (siderophore biosynthesis) in Clavibacter tessellarius.
